Organism: Oryza meyeriana var. granulata

Inferred computationally, by protein orthology, from the curated rice pathway; names of forms and residue numbers follow that pathway's proteins.

Steps:

1. homogalacturonan + UDP-xyl => xylogalacturonan + UDP
Equation: homogalacturonan + UDP-Xyl => xylogalacturonan + UDP
Takes place in: Golgi lumen
Catalyst: Homologues of XGD like (LOC_Os07g09050), UDP-xylosyltransferase activity
Where:
  UDP-Xyl = UDP-alpha-D-xylose(2-)
  Homologues of XGD like (LOC_Os07g09050) = any of GrLcomp100749_c0_seq1, GrLcomp72814_c0_seq1, GrLcomp3248810_c0_seq1, GrLcomp89540_c0_seq1

Participating genes (4): GrLcomp100749_c0_seq1, GrLcomp3248810_c0_seq1, GrLcomp72814_c0_seq1, GrLcomp89540_c0_seq1

These steps make up the pathway: Xylogalacturonan biosynthesis
Plant Reactome R-OGR-5655010; GO: xylogalacturonan metabolic process (GO:0010398)

Parent pathway: Carbohydrate metabolism